A KEGG organism pathway
Organism: Rathayibacter iranicus (Prokaryotes > Bacteria > Actinomycetota > Rathayibacter)
Genes are placed on KEGG's reference pathway by orthology. The organism may not use every step.

## Reactions
  Catechol => 2-Hydroxymuconate semialdehyde. Catechol + Oxygen <=> 2-Hydroxymuconate semialdehyde (R00816, EC 1.13.11.2). Catalysed by catechol 2,3-dioxygenase: C7V51_13410.
  4-Hydroxy-2-oxopentanoate => Acetaldehyde + Pyruvate. Acetaldehyde + Pyruvate <=> 4-Hydroxy-2-oxopentanoate (R00750, EC 4.1.3.39). Catalysed by 4-hydroxy 2-oxovalerate aldolase: C7V51_06525.
  2-Hydroxymuconate <=> gamma-Oxalocrotonate (R03966, EC 5.3.2.6). Catalysed by 4-oxalocrotonate tautomerase: C7V51_06540.
  3-Oxoadipyl-CoA => Succinyl-CoA + Acetyl-CoA. Succinyl-CoA + Acetyl-CoA <=> CoA + 3-Oxoadipyl-CoA (R00829, EC 2.3.1.16). Catalysed by acetyl-CoA acyltransferase: C7V51_04530.
  3-Oxopimeloyl-CoA => Glutaryl-CoA. 3-Oxopimeloyl-CoA + CoA <=> Glutaryl-CoA + Acetyl-CoA (R05586, EC 2.3.1.16). Catalysed by acetyl-CoA acyltransferase: C7V51_04530.
  Glutaryl-CoA => Crotonoyl-CoA. Glutaryl-CoA + Electron-transferring flavoprotein <=> Crotonoyl-CoA + Reduced electron-transferring flavoprotein + CO2 (R02488, EC 1.3.8.6). Catalysed by glutaryl-CoA dehydrogenase: C7V51_07765.
  Acetoacetyl-CoA => Acetyl-CoA. 2 Acetyl-CoA <=> CoA + Acetoacetyl-CoA (R00238, EC 2.3.1.16, 2.3.1.9). Catalysed by acetyl-CoA C-acetyltransferase: C7V51_08195; acetyl-CoA acyltransferase: C7V51_04530.
  3-Sulfocatechol => 2-Hydroxymuconate. 3-Sulfocatechol + Oxygen + H2O <=> 2-Hydroxymuconate + Sulfite (R07795, EC 1.13.11.2). Catalysed by catechol 2,3-dioxygenase: C7V51_13410.

This pathway is Benzoate degradation - Rathayibacter iranicus.
KEGG pathway ria00362
Class: Metabolism > Xenobiotics biodegradation and metabolism
